Peptidyl-diphthamide biosynthesis in Oryzias sinensis

Class: Protein modification. Proteins placed by automatic annotation (unreviewed entries).

Member: diphthine--ammonia ligase (EC 6.3.1.14). Genes: ENSOSIG00000011335.1 (A0A8C7Y0F8)
  diphthine-[translation elongation factor 2] + NH4(+) + ATP = diphthamide-[translation elongation factor 2] + AMP + diphosphate + H(+) [RHEA:19753]
Member: 2-(3-amino-3-carboxypropyl)histidine synthase (EC 2.5.1.108). Genes: ENSOSIG00000017366.1 (A0A8C7YY03)
  L-histidyl-[translation elongation factor 2] + S-adenosyl-L-methionine = 2-[(3S)-amino-3-carboxypropyl]-L-histidyl-[translation elongation factor 2] + S-methyl-5'-thioadenosine + H(+) [RHEA:36783]
Member: diphthine methyl ester synthase (EC 2.1.1.314). Genes: ENSOSIG00000022413.1 (A0A8C7ZSI0)
  2-[(3S)-amino-3-carboxypropyl]-L-histidyl-[translation elongation factor 2] + 4 S-adenosyl-L-methionine = diphthine methyl ester-[translation elongation factor 2] + 4 S-adenosyl-L-homocysteine + 3 H(+) [RHEA:42652]
Other members. Genes: ENSOSIG00000006457.1 (A0A8C7XC39)
